Isopentenyl diphosphate biosynthesis via DXP pathway in Teichococcus deserti

Class: Isoprenoid biosynthesis. Proteins placed by automatic annotation (unreviewed entries).

Sub-pathway: isopentenyl diphosphate from 1-deoxy-D-xylulose 5-phosphate
Step 1 of 6: 1-deoxy-D-xylulose-5-phosphate reductoisomerase (EC 1.1.1.267). Genes: dxr (BKE38_00485, A0A1V2H996)
  2-C-methyl-D-erythritol 4-phosphate + NADP(+) = 1-deoxy-D-xylulose 5-phosphate + NADPH + H(+) [RHEA:13717]
Step 4 of 6: 2-C-methyl-D-erythritol 2,4-cyclodiphosphate synthase (EC 4.6.1.12); 2-C-methyl-D-erythritol 4-phosphate cytidylyltransferase (EC 2.7.7.60). Genes: ispDF (BKE38_13855, A0A1V2H137)
  4-CDP-2-C-methyl-D-erythritol 2-phosphate = 2-C-methyl-D-erythritol 2,4-cyclic diphosphate + CMP [RHEA:23864]
  2-C-methyl-D-erythritol 4-phosphate + CTP + H(+) = 4-CDP-2-C-methyl-D-erythritol + diphosphate [RHEA:13429]
Step 5 of 6: (E)-4-hydroxy-3-methylbut-2-enyl-diphosphate synthase (flavodoxin) (EC 1.17.7.3). Genes: ispG (BKE38_26055, A0A1V2GVK2)
  (2E)-4-hydroxy-3-methylbut-2-enyl diphosphate + oxidized [flavodoxin] + H2O + 2 H(+) = 2-C-methyl-D-erythritol 2,4-cyclic diphosphate + reduced [flavodoxin] [RHEA:43604]
Step 6 of 6: 4-hydroxy-3-methylbut-2-enyl diphosphate reductase (EC 1.17.7.4). Genes: ispH (BKE38_06195, A0A1V2H7Q3)
  isopentenyl diphosphate + 2 oxidized [2Fe-2S]-[ferredoxin] + H2O = (2E)-4-hydroxy-3-methylbut-2-enyl diphosphate + 2 reduced [2Fe-2S]-[ferredoxin] + 2 H(+) [RHEA:24488]
  dimethylallyl diphosphate + 2 oxidized [2Fe-2S]-[ferredoxin] + H2O = (2E)-4-hydroxy-3-methylbut-2-enyl diphosphate + 2 reduced [2Fe-2S]-[ferredoxin] + 2 H(+) [RHEA:24825]
